MapMan bin: RNA processing > organelle machinery > RNA modification > C-to-U RNA editing > PPR-type RNA editing factor activities > RNA editing factor (POCO)
Species: Zostera marina
Database: MapMan bin assignment (PLAZA 5.0)
Identifier: 16.11.3.3.4.20
Parent bin: RNA processing > organelle machinery > RNA modification > C-to-U RNA editing > PPR-type RNA editing factor activities

Genes assigned to this bin (2):
- Zosma01g32790
- Zosma01g32840
